One subsystem of Gut microbiome atlas model msp_0492, a genome-scale metabolic model of unclassified Clostridiales 6 (metagenomic species pangenome msp_0492): 14 reactions.
The model file names no subsystems; reactions are grouped by the subsystem or pathway that their identifiers have in BiGG, VMH, KEGG or MetaCyc, so a group may be only a fragment of its pathway.

1. 5,6,7,8-Tetrahydrofolate:NAD+ oxidoreductase, EC 1.5.1.3
   NADH + H+ + Dihydrofolate -> NAD + Tetrahydrofolate  (cytosol)

2. Formate:tetrahydrofolate ligase (ADP-forming), EC 3.5.4.9, 6.3.4.3
   ATP + Formate + Tetrahydrofolate -> ADP + Phosphate + 10-Formyltetrahydrofolate  (cytosol)

3. 5,10-Methenyltetrahydrofolate 5-hydrolase(decyclizing), EC 3.5.4.9, 6.3.4.3
   H2O + 5-10-Methenyltetrahydrofolate <-> H+ + 10-Formyltetrahydrofolate  (cytosol)

4. 10-Formyltetrahydrofolate:L-methionyl-tRNA N-formyltransferase, EC 2.1.2.9
   10-Formyltetrahydrofolate + L-Methionyl-tRNA -> H+ + Tetrahydrofolate + N-Formylmethionyl-tRNA  (cytosol)

5. dihydrofolate reductase, EC 1.5.1.3
   2 NADP + Tetrahydrofolate -> 2 NADPH + 2 H+ + Folate  (cytosol)

6. 5,6,7,8-Tetrahydrofolate:NAD+ oxidoreductase, EC 1.5.1.3
   2 NAD + Tetrahydrofolate <-> 2 NADH + 2 H+ + Folate  (cytosol)

7. 5,6,7,8-Tetrahydrofolate:NADP+ oxidoreductase, EC 1.5.1.3
   NADPH + H+ + Dihydrofolate -> NADP + Tetrahydrofolate  (cytosol)

8. 5,10-methylenetetrahydrofolate:NADP+ oxidoreductase, EC 1.5.1.5
   NADP + 5-10-Methylenetetrahydrofolate <-> NADPH + 5-10-Methenyltetrahydrofolate  (cytosol)

9. rxn03005, EC 2.1.2.2
   H2O + 5-10-Methenyltetrahydrofolate + GAR -> 2 H+ + Tetrahydrofolate + N-Formyl-GAR  (cytosol)

10. 5-methyltetrahydrofolate:NADP+ oxidoreductase, EC 1.5.1.20, 1.7.99.5
   NADPH + H+ + 5-10-Methylenetetrahydrofolate -> NADP + 5-Methyltetrahydrofolate  (cytosol)

11. Dihydrofolate:NAD+ oxidoreductase, EC 1.5.1.3
   NAD + Dihydrofolate -> NADH + H+ + Folate  (cytosol)

12. Dihydrofolate:NADP+ oxidoreductase, EC 1.5.1.3
   NADP + Dihydrofolate -> NADPH + H+ + Folate  (cytosol)

13. 5-Formyltetrahydrofolate cyclo-ligase (ADP-forming), EC 6.3.3.2
   ATP + 5-Formyltetrahydrofolate -> ADP + Phosphate + 5-10-Methenyltetrahydrofolate  (cytosol)

14. 5-methyltetrahydrofolate:NAD+ oxidoreductase, EC 1.5.1.20
   NADH + H+ + 5-10-Methylenetetrahydrofolate -> NAD + 5-Methyltetrahydrofolate  (cytosol)

Subsystem: One carbon pool by folate